# Csa11g065190 targets

Organism: Camelina sativa
Source: PlantRegMap
Method: promoter motif matches that lie in conserved elements or pass the FunTFBS conservation filter

Targets with a functional binding site (FunTFBS) (52):
Csa01g020580 Csa01g028140 Csa01g031600 Csa02g031960 Csa02g057770 Csa03g030940 Csa03g034870 Csa03g034880 Csa03g059500 Csa04g046810 Csa04g049000 Csa05g016290 Csa06g037010 Csa06g043100 Csa07g039600 Csa07g060230 Csa08g005120 Csa08g054280 Csa08g054710 Csa08g057100 Csa09g084010 Csa10g001780 Csa10g004450 Csa10g030550 Csa11g005010
Csa11g073930 Csa11g088070 Csa12g004690 Csa12g016000 Csa13g011640 Csa13g012050 Csa14g035260 Csa14g039420 Csa14g039430 Csa15g007570 Csa15g009950 Csa15g024150 Csa15g045700 Csa15g055460 Csa16g031560 Csa16g048120 Csa16g056860 Csa17g007530 Csa17g009920 Csa17g037470 Csa17g060940 Csa17g060950 Csa19g012040 Csa19g025020 Csa19g034060
Csa20g009690 Csa20g013130
